Organism: Balaeniceps rex. Proteins placed by automatic annotation (unreviewed entries).

Sub-pathway: myo-inositol from D-glucose 6-phosphate
Step 1 of 2: inositol-3-phosphate synthase (EC 5.5.1.4). Genes: Isyna1a (BALREX_R12669, A0A7L2URJ7)
  D-glucose 6-phosphate = 1D-myo-inositol 3-phosphate [RHEA:10716]
Step 2 of 2: inositol-phosphate phosphatase (EC 3.1.3.25). Genes: Impa2 (BALREX_R01303, A0A7L2UN80)
  a myo-inositol phosphate + H2O = myo-inositol + phosphate [RHEA:24056]

Not placed at a step:
Other members. Genes: Impa1 (BALREX_R07914, A0A7L2U3B6)

Pathway: myo-inositol biosynthesis (polyol metabolism) in Balaeniceps rex.
